L-lysine biosynthesis via DAP pathway in Dehalogenimonas etheniformans

Class: Amino-acid biosynthesis. Proteins placed by automatic annotation (unreviewed entries).

Sub-pathway: (S)-tetrahydrodipicolinate from L-aspartate
Step 1 of 4: aspartate kinase (EC 2.7.2.4). Genes: JP09_000795 (A0A2P5P9Y4)
  L-aspartate + ATP = 4-phospho-L-aspartate + ADP [RHEA:23776]
Step 2 of 4: aspartate-semialdehyde dehydrogenase (EC 1.2.1.11). Genes: asd (JP09_002360, A0A2P5P8Y1)
  L-aspartate 4-semialdehyde + phosphate + NADP(+) = 4-phospho-L-aspartate + NADPH + H(+) [RHEA:24284]
Step 3 of 4: 4-hydroxy-tetrahydrodipicolinate synthase (EC 4.3.3.7). Genes: dapA (JP09_002355, A0A2P5P8W6)
  L-aspartate 4-semialdehyde + pyruvate = (2S,4S)-4-hydroxy-2,3,4,5-tetrahydrodipicolinate + H2O + H(+) [RHEA:34171]
Step 4 of 4: 4-hydroxy-tetrahydrodipicolinate reductase (EC 1.17.1.8). Genes: dapB (JP09_002365, A0A2P5P8W9)
  (S)-2,3,4,5-tetrahydrodipicolinate + NADP(+) + H2O = (2S,4S)-4-hydroxy-2,3,4,5-tetrahydrodipicolinate + NADPH + H(+) [RHEA:35331]
  (S)-2,3,4,5-tetrahydrodipicolinate + NAD(+) + H2O = (2S,4S)-4-hydroxy-2,3,4,5-tetrahydrodipicolinate + NADH + H(+) [RHEA:35323]

Sub-pathway: DL-2,6-diaminopimelate from LL-2,6-diaminopimelate
Step 1 of 1: diaminopimelate epimerase (EC 5.1.1.7). Genes: dapF (JP09_003560, A0A2P5P9G8)
  (2S,6S)-2,6-diaminopimelate = meso-2,6-diaminopimelate [RHEA:15393]

Sub-pathway: L-lysine from DL-2,6-diaminopimelate
Step 1 of 1: diaminopimelate decarboxylase (EC 4.1.1.20). Genes: lysA (JP09_008430, A0A2P5P699)
  meso-2,6-diaminopimelate + H(+) = L-lysine + CO2 [RHEA:15101]
